Flp/Tad pili in Sediminicoccus rosea KRV36

Genome GCF_023243115.1 (Alphaproteobacteria); 1 of 12 orthologous groups present.

- TadD, Flp/Tad pilus assembly pilotin TadD, contains TPR repeats (COG5010): LHU95_RS10255 (WP_248711263.1, 279 aa), LHU95_RS18145 (WP_248708356.1, 994 aa)
Not found in this genome: CpaA (COG4960), CpaB (COG3745), CpaC (COG4964), CpaE (COG4963), CpaF (COG4962), Flp (COG3847), RcpB (COG6008), TadB (COG4965), TadC (COG2064), TadE (COG4961), TadF (COG6007)
